Serine biosynthesis in Acidithiobacillus ferrooxidans ATCC 23270

Genome GCF_000021485.1 (Other_Proteobacteria); 4 of 4 orthologous groups present.

- SerA, Phosphoglycerate dehydrogenase (COG0111; EC 1.1.1.95): AFE_RS04205 (WP_012536420.1, 527 aa)
  (2R)-3-phosphoglycerate + NAD(+) = 3-phosphooxypyruvate + NADH + H(+)
- SerC, Phosphoserine aminotransferase (COG1932; EC 2.6.1.52): AFE_RS04200 (WP_012536419.1, 362 aa)
  (1) O-phospho-L-serine + 2-oxoglutarate = 3-phosphooxypyruvate + L-glutamate. (2) 4-(phosphooxy)-L-threonine + 2-oxoglutarate = (R)-3-hydroxy-2-oxo-4-phosphooxybutanoate + L-glutamate
- SerB, Phosphoserine phosphatase (COG0560; EC 3.1.3.3): AFE_RS01740 (WP_012536111.1, 372 aa), AFE_RS03580 (WP_012536335.1, 230 aa)
  (1) O-phospho-L-serine + H2O = L-serine + phosphate. (2) O-phospho-D-serine + H2O = D-serine + phosphate
- GlyA, Glycine/serine hydroxymethyltransferase (COG0112; EC 2.1.2.1): AFE_RS01395 (WP_012536070.1, 414 aa)
  (6R)-5,10-methylene-5,6,7,8-tetrahydrofolate + glycine + H2O = (6S)-5,6,7,8-tetrahydrofolate + L-serine
